Organism: Chenopodium quinoa
Source: MapMan bin assignment (MapMan store resource 546)

Genes assigned to this bin (2):
- aur62013514-ra
- aur62026758-ra

MapMan bin: Amino acid metabolism > glutamate group amino acid biosynthesis > histidine > imidazoleglycerol-phosphate synthase
Identifier: 4.1.2.5
Parent bin: Amino acid metabolism > glutamate group amino acid biosynthesis > histidine
